PHAs Metabolism in Nostoc punctiforme PCC 73102 ATCC 29133 PCC 73102
Subsystem of EMBL GEMs Nostoc punctiforme PCC 73102 ATCC 29133 PCC 73102, a genome-scale metabolic model of Nostoc punctiforme PCC 73102 ATCC 29133 PCC 73102. It holds 6 reactions and 1 gene.
The model file names no subsystems; reactions are grouped by the subsystem or pathway that their identifiers have in BiGG, VMH, KEGG or MetaCyc, so a group may be only a fragment of its pathway.

1. 3 Hydroxyacyl ACPCoA Transacylase (3HAACOAT100)
   (R)-3-Hydroxydecanoyl-[acyl-carrier protein] + Coenzyme A ⇌ Acyl carrier protein + (R)-Hydroxydecanoyl-CoA  (cytosol)

2. 3 Hydroxyacyl ACPCoA Transacylase (3HAACOAT140)
   (R)-3-Hydroxytetradecanoyl-[acyl-carrier protein] + Coenzyme A ⇌ Acyl carrier protein + (R)-3-hydroxytetradecanoyl-coa  (cytosol)

3. 3 Hydroxyacyl ACPCoA Transacylase (3HAACOAT60)
   (R)-3-Hydroxyhexanoyl-[acyl-carrier protein] + Coenzyme A ⇌ Acyl carrier protein + (R)-Hydroxyhexanoyl-CoA  (cytosol)

4. 3R  3 Hydroxyacyl CoANADP oxidoreductase (RHACOAR60), EC 1.1.1.36
   3-Oxohexanoyl-CoA + H+ + Nicotinamide adenine dinucleotide phosphate - reduced ⇌ Nicotinamide adenine dinucleotide phosphate + (R)-Hydroxyhexanoyl-CoA  (cytosol)
   Genes: WP_012407267.1

5. 3R  3 Hydroxyacyl CoANADP oxidoreductase (RHACOAR140), EC 1.1.1.36
   3-Oxotetradecanoyl-CoA + H+ + Nicotinamide adenine dinucleotide phosphate - reduced ⇌ Nicotinamide adenine dinucleotide phosphate + (R)-3-hydroxytetradecanoyl-coa  (cytosol)
   Genes: WP_012407267.1

6. 3R  3 Hydroxyacyl CoANADP oxidoreductase (RHACOAR100), EC 1.1.1.36
   3-Oxodecanoyl-CoA + H+ + Nicotinamide adenine dinucleotide phosphate - reduced ⇌ Nicotinamide adenine dinucleotide phosphate + (R)-Hydroxydecanoyl-CoA  (cytosol)
   Genes: WP_012407267.1